AGORA2 Collinsella aerofaciens ERR1022282: Tryptophan metabolism
Organism: Collinsella aerofaciens ERR1022282
5 reactions.

reaction | equation | compartment | EC | gene rule | PMID
ANS: anthranilate synthase | chorismate + L-glutamine → anthranilate + L-glutamate + H+ + Pyruvate | cytosol | 4.1.3.27 | - | -
ANPRT: anthranilate phosphoribosyltransferase | anthranilate + 5-Phospho-alpha-D-ribose 1-diphosphate → Diphosphate + N-(5-Phospho-D-ribosyl)anthranilate | cytosol | 2.4.2.18 | - | -
PRAI: phosphoribosylanthranilate isomerase | N-(5-Phospho-D-ribosyl)anthranilate ⇌ 1-(2-Carboxyphenylamino)-1-deoxy-D-ribulose 5-phosphate | cytosol | 5.3.1.24 | - | -
IGPS: indole-3-glycerol-phosphate synthase | 1-(2-Carboxyphenylamino)-1-deoxy-D-ribulose 5-phosphate + H+ → C-(3-Indolyl)-glycerol 3-phosphate + CO2 + H2O | cytosol | 4.1.1.48 | - | -
TRPS1: tryptophan synthase (indoleglycerol phosphate) | C-(3-Indolyl)-glycerol 3-phosphate + L-serine → Glyceraldehyde 3-phosphate + H2O + L-tryptophan | cytosol | 4.2.1.20 | - | -